L-lysine degradation via saccharopine pathway in Glarea lozoyensis 74030

Class: Amino-acid degradation. Proteins placed by automatic annotation (unreviewed entries).

Other members. Genes: M7I_4123 (H0ENC0)
